A KEGG organism pathway
Organism: Trichormus variabilis (Prokaryotes > Bacteria > Cyanobacteriota > Trichormus)
Projected from a reference pathway through KEGG orthologs, so not all of it need apply to this organism.

Reaction sequence 1:
(1) D-Fructose 6-phosphate => D-Glucosamine 6-phosphate. L-Glutamine + D-Fructose 6-phosphate <=> L-Glutamate + D-Glucosamine 6-phosphate (R00768, EC 2.6.1.16). Catalysed by glutamine---fructose-6-phosphate transaminase (isomerizing): Ava_3485.
(2) D-Glucosamine 6-phosphate <=> alpha-D-Glucosamine 1-phosphate. alpha-D-Glucosamine 1-phosphate <=> D-Glucosamine 6-phosphate (R02060, EC 5.4.2.10). Catalysed by phosphoglucosamine mutase: Ava_3769.
(3) alpha-D-Glucosamine 1-phosphate => N-Acetyl-alpha-D-glucosamine 1-phosphate. Acetyl-CoA + alpha-D-Glucosamine 1-phosphate <=> CoA + N-Acetyl-alpha-D-glucosamine 1-phosphate (R05332, EC 2.3.1.157). Catalysed by bifunctional UDP-N-acetylglucosamine pyrophosphorylase / glucosamine-1-phosphate N-acetyltransferase: Ava_1776.
(4) N-Acetyl-alpha-D-glucosamine 1-phosphate => UDP-N-acetyl-alpha-D-glucosamine. UTP + N-Acetyl-alpha-D-glucosamine 1-phosphate <=> Diphosphate + UDP-N-acetyl-alpha-D-glucosamine (R00416, EC 2.7.7.23). Catalysed by bifunctional UDP-N-acetylglucosamine pyrophosphorylase / glucosamine-1-phosphate N-acetyltransferase: Ava_1776.
(5) UDP-N-acetyl-alpha-D-glucosamine => UDP-N-acetyl-3-(1-carboxyvinyl)-D-glucosamine. Phosphoenolpyruvate + UDP-N-acetyl-alpha-D-glucosamine <=> UDP-N-acetyl-3-(1-carboxyvinyl)-D-glucosamine + Orthophosphate (R00660, EC 2.5.1.7). Catalysed by UDP-N-acetylglucosamine 1-carboxyvinyltransferase: Ava_1435.
(6) UDP-N-acetyl-3-(1-carboxyvinyl)-D-glucosamine => UDP-N-acetylmuramate. UDP-N-acetylmuramate + NAD+ <=> UDP-N-acetyl-3-(1-carboxyvinyl)-D-glucosamine + NADH + H+ (R03191, EC 1.3.1.98). Catalysed by UDP-N-acetylmuramate dehydrogenase: Ava_2321. Alternatively: UDP-N-acetylmuramate + NADP+ <=> UDP-N-acetyl-3-(1-carboxyvinyl)-D-glucosamine + NADPH + H+ (R03192, EC 1.3.1.98). Catalysed by UDP-N-acetylmuramate dehydrogenase: Ava_2321.

Reaction sequence 2:
(1) D-Fructose 6-phosphate <=> D-Mannose 6-phosphate. D-Mannose 6-phosphate <=> D-Fructose 6-phosphate (R00772, EC 5.3.1.8). Catalysed by mannose-6-phosphate isomerase: Ava_1292, Ava_1405.
(2) D-Mannose 6-phosphate <=> D-Mannose 1-phosphate (R01818, EC 5.4.2.8). Catalysed by mannose-1-phosphate guanylyltransferase / phosphomannomutase: Ava_0182.
(3) D-Mannose 1-phosphate <=> GDP-mannose. GTP + D-Mannose 1-phosphate <=> Diphosphate + GDP-mannose (R00885, EC 2.7.7.13). Catalysed by mannose-1-phosphate guanylyltransferase: Ava_3422; mannose-1-phosphate guanylyltransferase: Ava_2680; mannose-1-phosphate guanylyltransferase / phosphomannomutase: Ava_0182.

Reaction sequence 3 (genes listed for only part of it):
(1) alpha-D-Glucose => alpha-D-Glucose 6-phosphate. ATP + alpha-D-Glucose <=> ADP + alpha-D-Glucose 6-phosphate (R01786, EC 2.7.1.2). Catalysed by glucokinase: Ava_0933; glucokinase: Ava_2265, Ava_4339. Alternatively: Polyphosphate + alpha-D-Glucose <=> Polyphosphate + alpha-D-Glucose 6-phosphate (R02189, EC 2.7.1.63). Catalysed by polyphosphate glucokinase: Ava_4014.
(2) alpha-D-Glucose 6-phosphate <=> D-Glucose 1-phosphate. Reaction R00959. No gene is listed for this step.
(3) D-Glucose 1-phosphate <=> UDP-glucose. UTP + D-Glucose 1-phosphate <=> Diphosphate + UDP-glucose (R00289, EC 2.7.7.9). Catalysed by UTP--glucose-1-phosphate uridylyltransferase: Ava_4927; UTP---glucose-1-phosphate uridylyltransferase: Ava_3422.

Reaction sequence 4 (genes listed for only part of it):
(1) UDP-glucose => UDP-glucuronate. UDP-glucose + H2O + 2 NAD+ <=> UDP-glucuronate + 2 NADH + 2 H+ (R00286, EC 1.1.1.22). Catalysed by UDPglucose 6-dehydrogenase: Ava_4589.
(2) UDP-glucuronate => UDP-D-xylose. UDP-glucuronate <=> UDP-D-xylose + CO2 (R01384, EC 4.1.1.35). Catalysed by UDP-glucuronate decarboxylase: Ava_4588.
(3) UDP-D-xylose <=> UDP-L-arabinose. Reaction R01473. No gene is listed for this step.

Further reactions:
  1,6-Anhydro-N-acetyl-beta-muramate => N-Acetylmuramic acid 6-phosphate. ATP + 1,6-Anhydro-N-acetyl-beta-muramate + H2O <=> ADP + N-Acetylmuramic acid 6-phosphate (R12755, EC 2.7.1.170). Catalysed by anhydro-N-acetylmuramic acid kinase: Ava_3386.
  UDP-glucose <=> UDP-alpha-D-galactose (R00291, EC 5.1.3.2). Catalysed by UDP-glucose 4-epimerase: Ava_1047, Ava_1957.
  D-Glucosamine 6-phosphate => D-Fructose 6-phosphate. D-Glucosamine 6-phosphate + H2O <=> D-Fructose 6-phosphate + Ammonia (R00765, EC 3.5.99.6). Catalysed by glucosamine-6-phosphate deaminase: Ava_4629.
  UDP-N-acetyl-alpha-D-glucosamine <=> UDP-N-acetyl-D-mannosamine (R00420, EC 5.1.3.14). Catalysed by UDP-N-acetylglucosamine 2-epimerase (non-hydrolysing): Ava_0429.
  N-Acetyl-D-glucosamine <=> N-Acetyl-D-mannosamine (R01207, EC 5.1.3.8). Catalysed by N-acylglucosamine 2-epimerase: Ava_3567.
  N-Acetyl-D-glucosamine 6-phosphate => D-Glucosamine 6-phosphate. N-Acetyl-D-glucosamine 6-phosphate + H2O <=> D-Glucosamine 6-phosphate + Acetate (R02059, EC 3.5.1.25). Catalysed by N-acetylglucosamine-6-phosphate deacetylase: Ava_2952.
  Chitobiose => N-Acetyl-D-glucosamine. Chitobiose + H2O <=> 2 N-Acetyl-D-glucosamine (R00022, EC 3.2.1.52). Catalysed by beta-N-acetylhexosaminidase: Ava_4847.
  N-Acetylmuramic acid 6-phosphate <=> N-Acetyl-D-glucosamine 6-phosphate. (R)-Lactate + N-Acetyl-D-glucosamine 6-phosphate <=> N-Acetylmuramic acid 6-phosphate + H2O (R08555, EC 4.2.1.126). Catalysed by N-acetylmuramic acid 6-phosphate etherase: Ava_0242.
  alpha-D-Glucose 6-phosphate <=> beta-D-Fructose 6-phosphate (R02740, EC 5.3.1.9). Catalysed by glucose-6-phosphate isomerase: Ava_3708.
  alpha-D-Glucose 6-phosphate <=> D-Fructose 6-phosphate (R13199, EC 5.3.1.9). Catalysed by glucose-6-phosphate isomerase: Ava_3708.
  D-Glucose 1-phosphate <=> ADP-glucose. ATP + D-Glucose 1-phosphate <=> Diphosphate + ADP-glucose (R00948, EC 2.7.7.27). Catalysed by glucose-1-phosphate adenylyltransferase: Ava_2020.
  D-Glucose 1-phosphate <=> CDP-glucose. CTP + D-Glucose 1-phosphate <=> Diphosphate + CDP-glucose (R00956, EC 2.7.7.33). Catalysed by glucose-1-phosphate cytidylyltransferase: Ava_1106.
  D-Glucose 1-phosphate => dTDP-glucose. dTTP + D-Glucose 1-phosphate <=> Diphosphate + dTDP-glucose (R02328, EC 2.7.7.24). Catalysed by glucose-1-phosphate thymidylyltransferase: Ava_3356.
  UDP-glucose => UDP-6-sulfoquinovose. UDP-glucose + Sulfite <=> UDP-6-sulfoquinovose + H2O (R05775, EC 3.13.1.1). Catalysed by UDP-sulfoquinovose synthase: Ava_0293.
  D-Fructose => D-Fructose 6-phosphate. ATP + D-Fructose <=> ADP + D-Fructose 6-phosphate (R00760, EC 2.7.1.4). Catalysed by fructokinase: Ava_2919.

Compounds on the reference map, across all species:
UDP-glucose; D-Glucose; UDP-N-acetyl-alpha-D-glucosamine; UDP-alpha-D-galactose; D-Fructose 6-phosphate; D-Fructose; GDP-mannose; D-Glucose 1-phosphate; N-Acetyl-D-glucosamine; D-Mannose; UDP-glucuronate; D-Xylose; UDP-D-xylose; D-Glucuronate; UDP-N-acetyl-D-galactosamine; D-Arabinose; L-Arabinose; alpha-D-Glucose; D-Mannose 6-phosphate; GDP-L-fucose; D-Glucosamine; D-Galacturonate; D-Glucosamine 6-phosphate; N-Acetyl-D-glucosamine 6-phosphate; GDP-glucose; alpha-D-Galactose 1-phosphate; Chitin; ADP-glucose; CDP-glucose; UDP-D-galacturonate; D-Mannose 1-phosphate; N-Acetyl-D-mannosamine; alpha-D-Glucose 6-phosphate; Pectin; Chitosan; dTDP-glucose; UDP-L-arabinose; GDP-D-mannuronate; alpha-D-Galactose; L-Fucose; UDP-N-acetylmuramate; N-Acetyl-D-galactosamine; UDP-N-acetyl-D-mannosamine; UDP-apiose; Chitobiose; D-Galactosamine; GDP-L-galactose; 1,4-beta-D-Xylan; Arabinan; N-Acetylmuramate; L-Fucose 1-phosphate; UDP-alpha-D-galactofuranose; alpha-D-Xylose 1-phosphate; beta-L-Arabinose 1-phosphate; 1-Phospho-alpha-D-galacturonate; N-Acetyl-D-mannosamine 6-phosphate; N-Acetyl-alpha-D-glucosamine 1-phosphate; UDP-N-acetyl-3-(1-carboxyvinyl)-D-glucosamine; D-Glucuronate 1-phosphate; D-Glucosaminide; alpha-D-Glucosamine 1-phosphate; N-Acetyl-D-galactosamine 6-phosphate; D-Galactosamine 6-phosphate; UDP-6-sulfoquinovose; GDP-L-gulose; alpha-D-Arabinopyranose 1-phosphate; N-Acetylmuramic acid 6-phosphate; GDP-D-arabinopyranose; N-Acetyl-alpha-D-galactosamine 1-phosphate; UDP-L-arabinofuranose; 1,6-Anhydro-N-acetyl-beta-muramate; N-Acetylmuramic acid alpha-1-phosphate; alpha-D-Galactosamine 1-phosphate

The pathway described above: Amino sugar and nucleotide sugar metabolism - Trichormus variabilis
KEGG pathway ava00520
Class: Metabolism > Glycan biosynthesis and metabolism

Modules complete in this genome:
  UDP-GlcNAc biosynthesis, prokaryotes, Fru-6P => UDP-GlcNAc (M00909)
  UDP-MurNAc biosynthesis, Fru-6P => UDP-MurNAc (M00995)
  GDP-Man biosynthesis, Fru-6P => GDP-Man (M01000)

Related pathways:
  Glycolysis / Gluconeogenesis; Pentose and glucuronate interconversions; Fructose and mannose metabolism; Galactose metabolism; Ascorbate and aldarate metabolism; Starch and sucrose metabolism; Streptomycin biosynthesis; Polyketide sugar unit biosynthesis; Acarbose and validamycin biosynthesis; Lipopolysaccharide biosynthesis; Biosynthesis of various nucleotide sugars; Peptidoglycan biosynthesis
